Protein lipoylation via exogenous pathway in Salinicoccus sediminis

Class: Protein modification. Proteins placed by automatic annotation (unreviewed entries).

Sub-pathway: protein N(6)-(lipoyl)lysine from lipoate
Step 1 of 2: lipoate--protein ligase (EC 6.3.1.20). Genes: WN59_03380 (A0A0M2SMG7)
  L-lysyl-[lipoyl-carrier protein] + (R)-lipoate + ATP = N(6)-[(R)-lipoyl]-L-lysyl-[lipoyl-carrier protein] + AMP + diphosphate + H(+) [RHEA:49288]
